Coenzyme A biosynthesis in Phaeovibrio sulfidiphilus

Class: Cofactor biosynthesis. Proteins placed by automatic annotation (unreviewed entries).

Sub-pathway: CoA from (R)-pantothenate
Step 1 of 5: pantothenate kinase (EC 2.7.1.33). Genes: coaX (IHV25_05365, A0A8J6YYW8)
  (R)-pantothenate + ATP = (R)-4'-phosphopantothenate + ADP + H(+) [RHEA:16373]
Step 3 of 5: phosphopantothenoylcysteine decarboxylase (EC 4.1.1.36); phosphopantothenate--cysteine ligase (CTP) (EC 6.3.2.5). Genes: coaBC (IHV25_00720, A0A8J7CPW9)
  N-[(R)-4-phosphopantothenoyl]-L-cysteine + H(+) = (R)-4'-phosphopantetheine + CO2 [RHEA:16793]
  (R)-4'-phosphopantothenate + L-cysteine + CTP = N-[(R)-4-phosphopantothenoyl]-L-cysteine + CMP + diphosphate + H(+) [RHEA:19397]
Step 4 of 5: pantetheine-phosphate adenylyltransferase (EC 2.7.7.3). Genes: coaD (IHV25_09010, A0A8J6YWK6)
  (R)-4'-phosphopantetheine + ATP + H(+) = 3'-dephospho-CoA + diphosphate [RHEA:19801]
Step 5 of 5: dephospho-CoA kinase (EC 2.7.1.24). Genes: coaE (IHV25_02880, A0A8J6YVP8)
  3'-dephospho-CoA + ATP = ADP + CoA + H(+) [RHEA:18245]
